7-cyano-7-deazaguanine biosynthesis in Celeribacter persicus

Class: Purine metabolism. Proteins placed by automatic annotation (unreviewed entries).

Member: 7-cyano-7-deazaguanine synthase (EC 6.3.4.20). Genes: queC (C8N42_10835, A0A2T5HI61)
  7-carboxy-7-carbaguanine + NH4(+) + 2 ATP = 7-cyano-7-carbaguanine + 2 AMP + 2 diphosphate + 2 H(+) [RHEA:27982]
